Clusters of the STRING functional association network
Organism: Trifolium pratense

Mixed, incl. Transcriptional corepressor LEUNIG-like, and Protein JINGUBANG-like: L195_g051274, L195_g027054, L195_g029133, L195_g031563, L195_g034612, L195_g037643, L195_g014998, L195_g015475, L195_g017945, L195_g019545, L195_g019794, L195_g019931, L195_g020741, L195_g024270, L195_g024735, L195_g025124, L195_g025689, L195_g000480, L195_g004555, L195_g005434, L195_g005888, L195_g006975, L195_g008030, L195_g009485, L195_g010790, L195_g010894, L195_g013217, L195_g014797
Mixed, incl. Transcriptional corepressor LEUNIG-like, and Protein JINGUBANG-like: L195_g051274, L195_g027054, L195_g031563, L195_g034612, L195_g014998, L195_g017945, L195_g019545, L195_g019794, L195_g019931, L195_g020741, L195_g024270, L195_g024735, L195_g025689, L195_g000480, L195_g004555, L195_g005434, L195_g005888, L195_g006975, L195_g008030, L195_g009485, L195_g010790, L195_g010894
Mixed, incl. Transcriptional corepressor LEUNIG-like, and Protein JINGUBANG-like: L195_g051274, L195_g034612, L195_g014998, L195_g017945, L195_g019794, L195_g019931, L195_g024270, L195_g025689, L195_g005434, L195_g006975, L195_g008030, L195_g010790, L195_g010894
Transcriptional corepressor LEUNIG-like, and Phosphoprotein binding: L195_g051274, L195_g014998, L195_g019931, L195_g005434, L195_g010790
Mixed, incl. HIR complex, and Response to silver ion: L195_g027054, L195_g019545, L195_g020741, L195_g024735, L195_g005888, L195_g009485
G-protein, beta subunit, and Protein JINGUBANG-like: L195_g030699, L195_g034314, L195_g042456, L195_g012297, L195_g003515, L195_g009597
Mixed, incl. Histone ubiquitination, and Universal stress protein A family: L195_g050180, L195_g060784, L195_g054393, L195_g057461, L195_g028310, L195_g032252, L195_g035300, L195_g037620, L195_g037891, L195_g037892, L195_g044428, L195_g046571, L195_g047441, L195_g018286, L195_g019667, L195_g020143, L195_g023282, L195_g023660, L195_g024272, L195_g000303, L195_g000679, L195_g002210, L195_g004786, L195_g004907, L195_g005175, L195_g005173, L195_g006461, L195_g008889, L195_g011317, L195_g012850, L195_g013322, L195_g013876
Histone ubiquitination, and Universal stress protein A family: L195_g054393, L195_g057461, L195_g032252, L195_g035300, L195_g037892, L195_g046571, L195_g047441, L195_g019667, L195_g020143, L195_g023282, L195_g000303, L195_g000679, L195_g002210, L195_g004786, L195_g005175, L195_g005173, L195_g006461, L195_g008889, L195_g012850, L195_g013322, L195_g013876
Histone ubiquitination, and SecA motor DEAD: L195_g054393, L195_g032252, L195_g035300, L195_g037892, L195_g019667, L195_g020143, L195_g023282, L195_g000303, L195_g000679, L195_g002210, L195_g004786, L195_g005175, L195_g005173, L195_g012850, L195_g013322, L195_g013876
Histone ubiquitination: L195_g054393, L195_g032252, L195_g035300, L195_g019667, L195_g020143, L195_g023282, L195_g000303, L195_g000679, L195_g005175, L195_g005173, L195_g013876
Histone ubiquitination: L195_g019667, L195_g020143, L195_g023282, L195_g000679, L195_g005175, L195_g013876
SecA motor DEAD, and Universal stress protein A family: L195_g037892, L195_g002210, L195_g004786, L195_g012850, L195_g013322
Regulation of wax biosynthetic process: L195_g028310, L195_g044428, L195_g023660, L195_g024272, L195_g004907
Cytosolic large ribosomal subunit, and S27a-like superfamily: L195_g060050, L195_g052411, L195_g052581, L195_g055164, L195_g055193, L195_g055428, L195_g056938, L195_g057626, L195_g028417, L195_g029902, L195_g030233, L195_g031675, L195_g031749, L195_g026913, L195_g037238, L195_g039964, L195_g040463, L195_g045134, L195_g045724, L195_g018162, L195_g020011, L195_g021130, L195_g022071, L195_g023374, L195_g024420, L195_g024418, L195_g024555, L195_g024629, L195_g026395, L195_g003055, L195_g003435, L195_g005631, L195_g006333, L195_g007019, L195_g008334, L195_g010934, L195_g011264, L195_g012811
Mixed, incl. CAF-1 complex, and Protein of unknown function DUF455: L195_g058285, L195_g051584, L195_g032039, L195_g035091, L195_g035916, L195_g036995, L195_g037614, L195_g043516, L195_g047274, L195_g015259, L195_g019059, L195_g025475, L195_g001263, L195_g003302, L195_g004304, L195_g008477
CAF-1 complex, and TUP1-like enhancer of split: L195_g058285, L195_g032039, L195_g035091, L195_g035916, L195_g037614, L195_g043516, L195_g015259, L195_g019059, L195_g025475, L195_g001263, L195_g004304
CAF-1 complex, and TUP1-like enhancer of split: L195_g058285, L195_g035916, L195_g043516, L195_g015259, L195_g001263, L195_g004304
Post-transcriptional gene silencing by RNA: L195_g048114, L195_g050130, L195_g052717, L195_g054031, L195_g057228, L195_g031506, L195_g034375, L195_g037555, L195_g038664, L195_g038750, L195_g037179, L195_g040937, L195_g043521, L195_g044770, L195_g047584, L195_g047617, L195_g047835, L195_g015104, L195_g017066, L195_g017442, L195_g018847, L195_g019287, L195_g019997, L195_g020231, L195_g020323, L195_g021161, L195_g021873, L195_g023516, L195_g024112, L195_g024299, L195_g000221, L195_g000535, L195_g000838, L195_g001566, L195_g001668, L195_g003018, L195_g003181, L195_g003182, L195_g003187, L195_g003189, L195_g003188, L195_g004452, L195_g004834, L195_g007140, L195_g007252, L195_g007452, L195_g008849, L195_g010932, L195_g012366, L195_g014075, L195_g014380
Post-transcriptional gene silencing by RNA: L195_g048114, L195_g050130, L195_g052717, L195_g054031, L195_g057228, L195_g031506, L195_g034375, L195_g037555, L195_g038750, L195_g037179, L195_g040937, L195_g044770, L195_g047584, L195_g047617, L195_g047835, L195_g015104, L195_g017066, L195_g017442, L195_g019287, L195_g019997, L195_g020323, L195_g021161, L195_g024112, L195_g024299, L195_g000535, L195_g000838, L195_g001566, L195_g001668, L195_g003181, L195_g003182, L195_g003187, L195_g003189, L195_g003188, L195_g004452, L195_g004834, L195_g007140, L195_g007252, L195_g008849, L195_g010932, L195_g012366, L195_g014075
Cytosolic large ribosomal subunit, and S27a-like superfamily: L195_g060050, L195_g052581, L195_g055164, L195_g055193, L195_g055428, L195_g028417, L195_g029902, L195_g030233, L195_g031675, L195_g031749, L195_g026913, L195_g037238, L195_g039964, L195_g040463, L195_g045134, L195_g018162, L195_g020011, L195_g022071, L195_g023374, L195_g024420, L195_g024418, L195_g024555, L195_g024629, L195_g026395, L195_g003055, L195_g003435, L195_g005631, L195_g006333, L195_g007019, L195_g008334, L195_g010934, L195_g011264, L195_g012811
Post-transcriptional gene silencing by RNA: L195_g048114, L195_g050130, L195_g052717, L195_g054031, L195_g057228, L195_g031506, L195_g034375, L195_g037555, L195_g038750, L195_g037179, L195_g040937, L195_g044770, L195_g047584, L195_g047617, L195_g047835, L195_g015104, L195_g019287, L195_g019997, L195_g020323, L195_g021161, L195_g024112, L195_g024299, L195_g000535, L195_g000838, L195_g001566, L195_g003181, L195_g003182, L195_g003187, L195_g003188, L195_g004452, L195_g004834, L195_g007140, L195_g008849, L195_g010932, L195_g012366, L195_g014075
Piwi domain, and DNA-directed RNA polymerase, subunit beta-prime: L195_g048114, L195_g050130, L195_g054031, L195_g057228, L195_g031506, L195_g034375, L195_g037555, L195_g038750, L195_g037179, L195_g040937, L195_g044770, L195_g047584, L195_g047617, L195_g047835, L195_g019287, L195_g019997, L195_g020323, L195_g024112, L195_g000535, L195_g000838, L195_g001566, L195_g003181, L195_g003182, L195_g003188, L195_g004452, L195_g004834, L195_g007140, L195_g008849, L195_g010932, L195_g012366, L195_g014075
Piwi domain, and DNA-directed RNA polymerase, subunit beta-prime: L195_g048114, L195_g054031, L195_g057228, L195_g034375, L195_g037555, L195_g038750, L195_g037179, L195_g044770, L195_g047584, L195_g047617, L195_g047835, L195_g019287, L195_g020323, L195_g000535, L195_g000838, L195_g001566, L195_g003181, L195_g003182, L195_g003188, L195_g004834, L195_g007140, L195_g008849, L195_g010932, L195_g012366, L195_g014075
Piwi domain, and DNA-directed RNA polymerase, subunit beta-prime: L195_g048114, L195_g054031, L195_g057228, L195_g037555, L195_g038750, L195_g047617, L195_g047835, L195_g019287, L195_g001566, L195_g003181, L195_g003182, L195_g003188, L195_g004834, L195_g008849, L195_g012366, L195_g014075
Piwi domain, and DNA-directed RNA polymerase, subunit beta-prime: L195_g048114, L195_g054031, L195_g057228, L195_g037555, L195_g047617, L195_g047835, L195_g001566, L195_g003188, L195_g004834, L195_g008849, L195_g012366
Argonaute, linker 1 domain, and DNA-directed RNA polymerase, subunit beta-prime: L195_g057228, L195_g047617, L195_g047835, L195_g001566, L195_g008849, L195_g012366
Piwi domain, and PAZ domain: L195_g048114, L195_g054031, L195_g037555, L195_g003188, L195_g004834
Argonaute-like, PIWI domain, and N-terminal domain of argonaute: L195_g038750, L195_g019287, L195_g003181, L195_g003182, L195_g014075
RNA polymerase Rpb1, domain 2, and Piwi domain: L195_g037179, L195_g044770, L195_g020323, L195_g000838, L195_g010932
Cytosolic large ribosomal subunit, and S27a-like superfamily: L195_g060050, L195_g055164, L195_g055193, L195_g055428, L195_g028417, L195_g029902, L195_g030233, L195_g031675, L195_g026913, L195_g039964, L195_g040463, L195_g045134, L195_g018162, L195_g020011, L195_g022071, L195_g024420, L195_g024418, L195_g024555, L195_g024629, L195_g026395, L195_g003055, L195_g003435, L195_g005631, L195_g006333, L195_g007019, L195_g008334, L195_g010934, L195_g012811
Translin family, and Argonaute-like, PIWI domain: L195_g038664, L195_g043521, L195_g020231, L195_g000221, L195_g014380
Zinc-binding ribosomal protein, and Cytosolic large ribosomal subunit: L195_g060050, L195_g055164, L195_g055193, L195_g055428, L195_g029902, L195_g026913, L195_g039964, L195_g040463, L195_g045134, L195_g020011, L195_g024420, L195_g024418, L195_g024555, L195_g024629, L195_g026395, L195_g003055, L195_g003435, L195_g005631, L195_g006333, L195_g007019, L195_g008334, L195_g010934, L195_g012811
RNAi-mediated antiviral immune response, and Dicer dimerisation domain: L195_g053558, L195_g028273, L195_g016595, L195_g017662, L195_g003512
RNA dependent RNA polymerase, and ERI-1-like, DEDDh 3-5 exonuclease domain: L195_g048635, L195_g058687, L195_g062690, L195_g056958, L195_g030342, L195_g030897, L195_g036270, L195_g016021, L195_g005221, L195_g008857, L195_g010898
RNA dependent RNA polymerase, and ERI-1-like, DEDDh 3-5 exonuclease domain: L195_g048635, L195_g058687, L195_g062690, L195_g036270, L195_g016021, L195_g010898
Mixed, incl. Zinc-binding ribosomal protein, and KOW: L195_g060050, L195_g055193, L195_g055428, L195_g029902, L195_g026913, L195_g039964, L195_g040463, L195_g045134, L195_g020011, L195_g024420, L195_g024555, L195_g024629, L195_g026395, L195_g003055, L195_g003435, L195_g005631, L195_g007019, L195_g012811
Mixed, incl. C2H2-type zinc-finger protein AZF1/2/3-like, and Tryptophan/tyrosine permease family: L195_g025686, L195_g030472, L195_g014766, L195_g035965, L195_g037504, L195_g043166, L195_g016517, L195_g004413, L195_g004887, L195_g005269, L195_g005502, L195_g006805, L195_g007402, L195_g013805
Mixed, incl. U1-like zinc finger, and Small domain found in the jumonji family of transcription factors: L195_g025686, L195_g037504, L195_g004413, L195_g004887, L195_g005502
Mixed, incl. Ribosomal protein L37ae/L37e, and Ribosomal protein L14: L195_g060050, L195_g055428, L195_g029902, L195_g026913, L195_g039964, L195_g045134, L195_g020011, L195_g024420, L195_g003055, L195_g005631, L195_g007019, L195_g012811
Mixed, incl. C2H2-type zinc-finger protein AZF1/2/3-like, and Sodium Bile acid symporter family: L195_g014766, L195_g043166, L195_g005269, L195_g006805, L195_g007402, L195_g013805
